# Cell wall organisation > cell wall proteins > expansin activities > alpha-class expansin

Organism: Utricularia gibba
Source: MapMan bin assignment (PLAZA 5.0)

Genes assigned to this bin (16):
unitig_0.g1651, unitig_0.g2180, unitig_21.g20854, unitig_21.g21019, unitig_22.g6114, unitig_22.g6510, unitig_26.g9413, unitig_37.g11909, unitig_37.g12455, unitig_52.g17571, unitig_744.g24015, unitig_744.g24654, unitig_747.g21394, unitig_8.g3195, unitig_88.g27759, unitig_88.g27824

Identifier: 21.4.2.1
Parent bin: Cell wall organisation > cell wall proteins > expansin activities
